# MIR9-1HG
Organism: Homo sapiens
Evidence: text mining, prediction, high-throughput screens or automatic expansion of pathway diagrams; not curated as such by hand
Identifier: Q13536
Protein name: Protein CROC-4

Text-mined or predicted regulation:
- Transcription factors without a cited paper, each regulates transcription of MIR9-1HG: CEBPA, CTCF, EGR1, FOS, PRDM14, SOX2, STAT1, ZNF263 [PAZAR, DoRothEA confidence D]; ETS1 [HOCOMOCO, PAZAR, DoRothEA confidence C]; SUZ12 [ENCODE-proximal]